AMP biosynthesis via de novo pathway in Halomonas daqiaonensis

Class: Purine metabolism. Proteins placed by automatic annotation (unreviewed entries).

Sub-pathway: AMP from IMP
Step 1 of 2: adenylosuccinate synthase (EC 6.3.4.4). Genes: purA (SAMN04488129_11952, A0A1H7U567)
  IMP + L-aspartate + GTP = N(6)-(1,2-dicarboxyethyl)-AMP + GDP + phosphate + 2 H(+) [RHEA:15753]
Step 2 of 2: adenylosuccinate lyase (EC 4.3.2.2). Genes: SAMN04488129_105160 (A0A1H7L512)
  N(6)-(1,2-dicarboxyethyl)-AMP = fumarate + AMP [RHEA:16853]
  (2S)-2-[5-amino-1-(5-phospho-beta-D-ribosyl)imidazole-4-carboxamido]succinate = 5-amino-1-(5-phospho-beta-D-ribosyl)imidazole-4-carboxamide + fumarate [RHEA:23920]
